Organism: Ceratobasidium theobromae. Proteins placed by automatic annotation (unreviewed entries).

Sub-pathway: S-adenosyl-L-methionine from L-methionine
Step 1 of 1: methionine adenosyltransferase (EC 2.5.1.6). Genes: CTheo_903 (A0A5N5QV74)
  L-methionine + ATP + H2O = S-adenosyl-L-methionine + phosphate + diphosphate [RHEA:21080]

Not placed at a step:
Other members. Genes: CTheo_2279 (A0A5N5QRU9)

Pathway: S-adenosyl-L-methionine biosynthesis (amino-acid biosynthesis) in Ceratobasidium theobromae.
